Organism: Candidatus Filomicrobium marinum. Proteins placed by automatic annotation (unreviewed entries).

Sub-pathway: 2-oxobutanoate from pyruvate
Step 1 of 3: (R)-citramalate synthase (EC 2.3.3.21). Genes: YBN1229_v1_2871 (A0A0D6JHL5)
  pyruvate + acetyl-CoA + H2O = (3R)-citramalate + CoA + H(+) [RHEA:19045]

Sub-pathway: L-isoleucine from 2-oxobutanoate
Step 1 of 4: acetolactate synthase (EC 2.2.1.6). Genes: ilvH (YBN1229_v1_2886, A0A0D6JHN0), ilvI (YBN1229_v1_2883, A0A0D6JIJ1)
  2 pyruvate + H(+) = (2S)-2-acetolactate + CO2 [RHEA:25249]
Step 2 of 4: ketol-acid reductoisomerase (NADP(+)) (EC 1.1.1.86); ketol-acid reductoisomerase [NAD(P)(+)] (EC 1.1.1.383). Genes: ilvC (YBN1229_v1_3305, A0A0D6JJJ0)
  (2R)-2,3-dihydroxy-3-methylbutanoate + NADP(+) = (2S)-2-acetolactate + NADPH + H(+) [RHEA:22068]
  (2R,3R)-2,3-dihydroxy-3-methylpentanoate + NADP(+) = (S)-2-ethyl-2-hydroxy-3-oxobutanoate + NADPH + H(+) [RHEA:13493]
Step 3 of 4: dihydroxy-acid dehydratase (EC 4.2.1.9). Genes: ilvD (YBN1229_v1_2595, A0A0D6JHH2)
  (2R,3R)-2,3-dihydroxy-3-methylpentanoate = (S)-3-methyl-2-oxopentanoate + H2O [RHEA:27694]
  (2R)-2,3-dihydroxy-3-methylbutanoate = 3-methyl-2-oxobutanoate + H2O [RHEA:24809]
Step 4 of 4: branched-chain-amino-acid transaminase (EC 2.6.1.42). Genes: ilvE (YBN1229_v1_2450, A0A0D6JH46)
  L-leucine + 2-oxoglutarate = 4-methyl-2-oxopentanoate + L-glutamate [RHEA:18321]
  L-valine + 2-oxoglutarate = 3-methyl-2-oxobutanoate + L-glutamate [RHEA:24813]
  L-isoleucine + 2-oxoglutarate = (S)-3-methyl-2-oxopentanoate + L-glutamate [RHEA:24801]

Pathway: L-isoleucine biosynthesis (amino-acid biosynthesis) in Candidatus Filomicrobium marinum.
